DNA replication in Corynebacterium tuberculostearicum

Class: Genetic information processing. Proteins placed by automatic annotation (unreviewed entries).

Member: ribonucleoside-diphosphate reductase (EC 1.17.4.1). Genes: nrdF (JDP02_01820, A0A7Y9ZW72), nrdE (JDP02_01825, A0A8I1HS81), nrdE (JDP02_01450, A0A8I1HTB1), nrdF (JDP02_01460, A0A8I1HWB8)
  a 2'-deoxyribonucleoside 5'-diphosphate + [thioredoxin]-disulfide + H2O = a ribonucleoside 5'-diphosphate + [thioredoxin]-dithiol [RHEA:23252]
